Arginine and proline metabolism - Caldimonas brevitalea
KEGG pathway pbh00330
Organism: Caldimonas brevitalea (Prokaryotes > Bacteria > Betaproteobacteria > Caldimonas)
The steps and any description are KEGG's general ones. This genome's genes are matched to them by orthology.
Class: Metabolism > Amino acid metabolism

## Proline biosynthesis, glutamate => proline (module M00015, complete in this genome)
(1) L-Glutamate => L-Glutamyl 5-phosphate. ATP + L-Glutamate <=> ADP + L-Glutamyl 5-phosphate (R00239, EC 2.7.2.11). Catalysed by glutamate 5-kinase: proB (AAW51_4604).
(2) L-Glutamyl 5-phosphate => L-Glutamate 5-semialdehyde. L-Glutamate 5-semialdehyde + Orthophosphate + NADP+ <=> L-Glutamyl 5-phosphate + NADPH + H+ (R03313, EC 1.2.1.41). Catalysed by glutamate-5-semialdehyde dehydrogenase: proA (AAW51_0340).
(3) L-Glutamate 5-semialdehyde <=> (S)-1-Pyrroline-5-carboxylate. L-Glutamate 5-semialdehyde <=> (S)-1-Pyrroline-5-carboxylate + H2O (R03314). Non-enzymatic.
(4) (S)-1-Pyrroline-5-carboxylate <=> L-Proline. L-Proline + NADP+ <=> (S)-1-Pyrroline-5-carboxylate + NADPH + H+ (R01251, EC 1.5.1.2). Catalysed by pyrroline-5-carboxylate reductase: AAW51_5414.

## Proline degradation, proline => glutamate (module M00970, complete in this genome)
(1) L-Proline => (S)-1-Pyrroline-5-carboxylate. L-Proline + Quinone <=> (S)-1-Pyrroline-5-carboxylate + Hydroquinone (R01253, EC 1.5.5.2). Catalysed by RHH-type transcriptional regulator, proline utilization regulon repressor / proline dehydrogenase / delta 1-pyrroline-5-carboxylate dehydrogenase: putA (AAW51_5413).
(2) (S)-1-Pyrroline-5-carboxylate <=> L-Glutamate 5-semialdehyde. L-Glutamate 5-semialdehyde <=> (S)-1-Pyrroline-5-carboxylate + H2O (R03314). Non-enzymatic.
(3) L-Glutamate 5-semialdehyde => L-Glutamate. L-Glutamate 5-semialdehyde + NADP+ + H2O <=> L-Glutamate + NADPH + H+ (R13148, EC 1.2.1.88). Catalysed by RHH-type transcriptional regulator, proline utilization regulon repressor / proline dehydrogenase / delta 1-pyrroline-5-carboxylate dehydrogenase: putA.

## Proline metabolism (module M00972, partly present)
(1) L-Ornithine <=> L-Glutamate 5-semialdehyde. L-Ornithine + 2-Oxoglutarate <=> L-Glutamate 5-semialdehyde + L-Glutamate (R00667, EC 2.6.1.13). Catalysed by ornithine--oxo-acid transaminase: AAW51_1014.
(2) L-Glutamate 5-semialdehyde <=> (S)-1-Pyrroline-5-carboxylate. L-Glutamate 5-semialdehyde <=> (S)-1-Pyrroline-5-carboxylate + H2O (R03314). Non-enzymatic.
(3) (S)-1-Pyrroline-5-carboxylate <=> L-Proline. L-Proline + NAD+ <=> (S)-1-Pyrroline-5-carboxylate + NADH + H+ (R01248, EC 1.5.1.2). Catalysed by pyrroline-5-carboxylate reductase: AAW51_5414. Alternatively: Reaction R01251 (AAW51_5414), as in step 4 of module M00015.
(4) L-Proline => (S)-1-Pyrroline-5-carboxylate. Reaction R01253 (putA), as in step 1 of module M00970.

## Polyamine biosynthesis, arginine => agmatine => putrescine => spermidine (module M00133, partly present)
(1) L-Arginine => Agmatine. L-Arginine <=> Agmatine + CO2 (R00566, EC 4.1.1.19). Catalysed by arginine decarboxylase: AAW51_3023.
(2) Agmatine => Putrescine. Reaction R01157. No gene is listed for this step.
(3) New starting compound: S-Adenosyl-L-methionine => S-Adenosylmethioninamine. S-Adenosyl-L-methionine + H+ <=> S-Adenosylmethioninamine + CO2 (R00178, EC 4.1.1.50). Catalysed by S-adenosylmethionine decarboxylase: speD (AAW51_4864).
(4) S-Adenosylmethioninamine + Putrescine => Spermidine. S-Adenosylmethioninamine + Putrescine <=> 5'-Methylthioadenosine + Spermidine (R01920, EC 2.5.1.16). Catalysed by spermidine synthase: AAW51_3825, speE (AAW51_4866).

## Further reactions
* N4-Acetylaminobutanal => 4-Acetamidobutanoate. N4-Acetylaminobutanal + NAD+ + H2O <=> 4-Acetamidobutanoate + NADH + H+ (R05050, EC 1.2.1.3). Catalysed by aldehyde dehydrogenase (NAD+): AAW51_3544.
* gamma-L-Glutamylputrescine => gamma-Glutamyl-gamma-aminobutyraldehyde. gamma-L-Glutamylputrescine + H2O + Oxygen <=> gamma-Glutamyl-gamma-aminobutyraldehyde + Ammonia + Hydrogen peroxide (R07415, EC 1.4.3.-). Catalysed by gamma-glutamylputrescine oxidase: puuB (AAW51_2983).
* L-Arginine => L-Ornithine. L-Arginine + H2O <=> L-Ornithine + Urea (R00551, EC 3.5.3.1). Catalysed by arginase: AAW51_1272.
* 4-Guanidinobutanal => 4-Guanidinobutanoate. 4-Guanidinobutanal + NAD+ + H2O <=> 4-Guanidinobutanoate + NADH + H+ (R03177, EC 1.2.1.54). Catalysed by 4-guanidinobutyraldehyde dehydrogenase / NAD-dependent aldehyde dehydrogenase: puuC (AAW51_2992).
* 4-Aminobutyraldehyde => 4-Aminobutanoate. 4-Aminobutyraldehyde + NADP+ + H2O <=> 4-Aminobutanoate + NADPH + H+ (R01986, EC 1.2.1.3). Catalysed by aldehyde dehydrogenase (NAD+): AAW51_3544.
* 4-Aminobutyraldehyde => 4-Aminobutanoate. 4-Aminobutyraldehyde + NAD+ + H2O <=> 4-Aminobutanoate + NADH + H+ (R02549, EC 1.2.1.3, 1.2.1.-). Catalysed by aldehyde dehydrogenase (NAD+): AAW51_3544; 4-guanidinobutyraldehyde dehydrogenase / NAD-dependent aldehyde dehydrogenase: puuC.
* Putrescine => N-Acetylputrescine. Acetyl-CoA + Putrescine <=> CoA + N-Acetylputrescine (R01154, EC 2.3.1.57). Catalysed by diamine N-acetyltransferase: AAW51_1699.
* Putrescine => 4-Aminobutyraldehyde. Putrescine + Pyruvate <=> 4-Aminobutyraldehyde + L-Alanine (R08714, EC 2.6.1.113). Catalysed by putrescine---pyruvate transaminase: spuC (AAW51_2986).
* Creatinine => N-Methylhydantoin. Creatinine + H2O <=> N-Methylhydantoin + Ammonia (R02922, EC 3.5.4.21). Catalysed by cytosine/creatinine deaminase: codA (AAW51_3877).
* L-Glutamate 5-semialdehyde => L-Glutamate. L-Glutamate 5-semialdehyde + NAD+ + H2O <=> L-Glutamate + NADH + H+ (R00245, EC 1.2.1.88). Catalysed by RHH-type transcriptional regulator, proline utilization regulon repressor / proline dehydrogenase / delta 1-pyrroline-5-carboxylate dehydrogenase: putA.
* (S)-1-Pyrroline-5-carboxylate => L-Glutamate. (S)-1-Pyrroline-5-carboxylate + NAD+ + 2 H2O <=> L-Glutamate + NADH + H+ (R00707, EC 1.2.1.88). Catalysed by RHH-type transcriptional regulator, proline utilization regulon repressor / proline dehydrogenase / delta 1-pyrroline-5-carboxylate dehydrogenase: putA.
* L-Proline => Hydroxyproline. L-Proline + 2-Oxoglutarate + Oxygen <=> Hydroxyproline + Succinate + CO2 (R01252, EC 1.14.11.2). Catalysed by prolyl 4-hydroxylase: AAW51_3338.
* L-1-Pyrroline-3-hydroxy-5-carboxylate => Hydroxyproline. Hydroxyproline + NAD+ <=> L-1-Pyrroline-3-hydroxy-5-carboxylate + NADH + H+ (R03291, EC 1.5.1.2). Catalysed by pyrroline-5-carboxylate reductase: AAW51_5414.
* L-1-Pyrroline-3-hydroxy-5-carboxylate => Hydroxyproline. Hydroxyproline + NADP+ <=> L-1-Pyrroline-3-hydroxy-5-carboxylate + NADPH + H+ (R03293, EC 1.5.1.2). Catalysed by pyrroline-5-carboxylate reductase: AAW51_5414.
* L-4-Hydroxyglutamate semialdehyde => L-erythro-4-Hydroxyglutamate. L-erythro-4-Hydroxyglutamate + NADH + H+ <=> L-4-Hydroxyglutamate semialdehyde + NAD+ + H2O (R05051, EC 1.2.1.88). Catalysed by RHH-type transcriptional regulator, proline utilization regulon repressor / proline dehydrogenase / delta 1-pyrroline-5-carboxylate dehydrogenase: putA.
* L-erythro-4-Hydroxyglutamate => (4R)-4-Hydroxy-2-oxoglutarate. D-Aspartate + (4R)-4-Hydroxy-2-oxoglutarate <=> Oxaloacetate + L-erythro-4-Hydroxyglutamate (R05053, EC 2.6.1.21). Catalysed by D-alanine transaminase: dat (AAW51_0912).
* L-1-Pyrroline-3-hydroxy-5-carboxylate => L-erythro-4-Hydroxyglutamate. L-1-Pyrroline-3-hydroxy-5-carboxylate + NAD+ + 2 H2O <=> L-erythro-4-Hydroxyglutamate + NADH + H+ (R04444, EC 1.2.1.88). Catalysed by RHH-type transcriptional regulator, proline utilization regulon repressor / proline dehydrogenase / delta 1-pyrroline-5-carboxylate dehydrogenase: putA.
* L-1-Pyrroline-3-hydroxy-5-carboxylate => L-erythro-4-Hydroxyglutamate. L-1-Pyrroline-3-hydroxy-5-carboxylate + NADP+ + 2 H2O <=> L-erythro-4-Hydroxyglutamate + NADPH + H+ (R04445, EC 1.2.1.88). Catalysed by RHH-type transcriptional regulator, proline utilization regulon repressor / proline dehydrogenase / delta 1-pyrroline-5-carboxylate dehydrogenase: putA.

## Modules complete in this genome
* Proline biosynthesis, glutamate => proline (M00015)
* Proline degradation, proline => glutamate (M00970)
